Path2Models BMID000000140991: Taurine and hypotaurine metabolism
Organism: Schistosoma mansoni
5 reactions and 8 genes.
The model assigns no subsystems; reactions are grouped by the KEGG pathway of their KEGG reaction, so a group may be only a fragment of its pathway. Arrows are two-way because the pipeline did not curate directions.

1. L-glutamate:NAD+ oxidoreductase (deaminating), EC 1.4.1.2, 1.4.1.3, 1.4.1.4
   H2O + NAD(+) + L-glutamate ⇌ H(+) + NADH(2-) + NH4(+) + 2-oxoglutarate  (intracellular)
   Genes: Smp_093820 or Smp_128380_2 or MetaCyc_SMP_093820_MONOMER

2. L-Alanine:NAD+ oxidoreductase (deaminating), EC 1.4.1.1
   H2O + L-alanine zwitterion + NAD(+) ⇌ H(+) + NADH(2-) + NH4(+) + pyruvate  (intracellular)
   Genes: Smp_007760

3. L-Cysteine:oxygen oxidoreductase, EC 1.13.11.20
   H(+) + 3-sulfino-L-alanine ⇌ dioxygen + L-cysteine zwitterion  (intracellular)
   Genes: Smp_165750 or MetaCyc_SMP_165750_MONOMER

4. Cysteamine:oxygen oxidoreductase, EC 1.13.11.19
   H(+) + hypotaurine zwitterion ⇌ cysteaminium + dioxygen  (intracellular)
   Genes: Smp_118780

5. (5-L-glutamyl)-peptide:taurine 5-glutamyltransferase, EC 2.3.2.2
   taurine + (5-L-Glutamyl)-peptide ⇌ a peptide + 5-Glutamyl-taurine  (intracellular)
   Genes: Smp_089100